Pathway: Riboflavin metabolism - Brevibacillus brevis
KEGG pathway bbe00740
Organism: Brevibacillus brevis (Prokaryotes > Bacteria > Bacilli > Brevibacillus)
Projected from a reference pathway through KEGG orthologs, so not all of it need apply to this organism.
Class: Metabolism > Metabolism of cofactors and vitamins

Riboflavin biosynthesis, plants and bacteria, GTP => riboflavin/FMN/FAD (module M00125, partly present):
1) GTP => 2,5-Diamino-6-(5-phospho-D-ribosylamino)pyrimidin-4(3H)-one. GTP + 4 H2O <=> Formate + 2,5-Diamino-6-(5-phospho-D-ribosylamino)pyrimidin-4(3H)-one + 2 Orthophosphate (R00425, EC 3.5.4.25). Catalysed by 3,4-dihydroxy 2-butanone 4-phosphate synthase / GTP cyclohydrolase II: ribA (BBR47_48120).
2) 2,5-Diamino-6-(5-phospho-D-ribosylamino)pyrimidin-4(3H)-one => 5-Amino-6-(5'-phosphoribosylamino)uracil. 2,5-Diamino-6-(5-phospho-D-ribosylamino)pyrimidin-4(3H)-one + H2O <=> 5-Amino-6-(5'-phosphoribosylamino)uracil + Ammonia (R03459, EC 3.5.4.26). Catalysed by diaminohydroxyphosphoribosylaminopyrimidine deaminase / 5-amino-6-(5-phosphoribosylamino)uracil reductase: ribD (BBR47_48140).
3) 5-Amino-6-(5'-phosphoribosylamino)uracil => 5-Amino-6-(5'-phospho-D-ribitylamino)uracil. 5-Amino-6-(5'-phospho-D-ribitylamino)uracil + NADP+ <=> 5-Amino-6-(5'-phosphoribosylamino)uracil + NADPH + H+ (R03458, EC 1.1.1.193). Catalysed by diaminohydroxyphosphoribosylaminopyrimidine deaminase / 5-amino-6-(5-phosphoribosylamino)uracil reductase: ribD.
4) 5-Amino-6-(5'-phospho-D-ribitylamino)uracil => 5-Amino-6-(1-D-ribitylamino)uracil. Reaction R07280. No gene is listed for this step.
5) New starting compound: D-Ribulose 5-phosphate => L-3,4-Dihydroxybutan-2-one 4-phosphate. D-Ribulose 5-phosphate <=> L-3,4-Dihydroxybutan-2-one 4-phosphate + Formate (R07281, EC 4.1.99.12). Catalysed by 3,4-dihydroxy 2-butanone 4-phosphate synthase / GTP cyclohydrolase II: ribA.
6) 5-Amino-6-(1-D-ribitylamino)uracil + L-3,4-Dihydroxybutan-2-one 4-phosphate => 6,7-Dimethyl-8-(D-ribityl)lumazine. 5-Amino-6-(1-D-ribitylamino)uracil + L-3,4-Dihydroxybutan-2-one 4-phosphate <=> 6,7-Dimethyl-8-(D-ribityl)lumazine + 2 H2O + Orthophosphate (R04457, EC 2.5.1.78). Catalysed by 6,7-dimethyl-8-ribityllumazine synthase: ribH (BBR47_48110).
7) 6,7-Dimethyl-8-(D-ribityl)lumazine => Riboflavin. 2 6,7-Dimethyl-8-(D-ribityl)lumazine <=> Riboflavin + 5-Amino-6-(1-D-ribitylamino)uracil (R00066, EC 2.5.1.9). Catalysed by riboflavin synthase: ribE (BBR47_48130).
8) Riboflavin => FMN. ATP + Riboflavin <=> ADP + FMN (R00549, EC 2.7.1.26). Catalysed by riboflavin kinase / FMN adenylyltransferase: ribC (BBR47_34280).
9) FMN => FAD. ATP + FMN <=> Diphosphate + FAD (R00161, EC 2.7.7.2). Catalysed by riboflavin kinase / FMN adenylyltransferase: ribC.

Further reactions:
Reduced FMN => Dimethylbenzimidazole. Reduced FMN + Oxygen <=> Dimethylbenzimidazole + D-Erythrose 4-phosphate + H2O (R09083, EC 1.13.11.79). Catalysed by 5,6-dimethylbenzimidazole synthase: BBR47_15030.
Dimethylallyl phosphate + Reduced FMN => Prenylated FMNH2. Dimethylallyl phosphate + Reduced FMN <=> Prenylated FMNH2 + Orthophosphate (R11225, EC 2.5.1.129). Catalysed by flavin prenyltransferase: BBR47_24650.
FMN => Reduced FMN. Reduced FMN + NADP+ <=> FMN + NADPH + H+ (R05706, EC 1.5.1.38). Catalysed by FMN reductase (NADPH): nfrA (BBR47_29990).
Dimethylallyl diphosphate => Dimethylallyl phosphate. Dimethylallyl diphosphate + H2O <=> Dimethylallyl phosphate + Orthophosphate (R12896, EC 3.6.1.-). Catalysed by ADP-ribose diphosphatase: nudF (BBR47_23760).
Prenol => Dimethylallyl phosphate. Prenol + ATP <=> Dimethylallyl phosphate + ADP (R12897, EC 2.7.1.-). Catalysed by hydroxyethylthiazole kinase: thiM (BBR47_39270).
